Organism: Trifolium pratense
Source: MapMan bin assignment (PLAZA 5.0)

Genes assigned to this bin (1):
- TPR.G22979

MapMan bin: Protein biosynthesis > translation initiation > Pre-Initiation Complex (PIC) module > eIF2 Met-tRNA binding factor activity > eIF2-alpha kinase regulator (GCN20)
Identifier: 17.4.1.2.7
Parent bin: Protein biosynthesis > translation initiation > Pre-Initiation Complex (PIC) module > eIF2 Met-tRNA binding factor activity
